A KEGG organism pathway
Organism: Methanobrevibacter intestini G0370_i3
Projected from a reference pathway through KEGG orthologs, so not all of it need apply to this organism.
Only part of this genome's gene assignments is listed here.

## Reactions
* O-Phospho-L-serine => L-Serine. O-Phospho-L-serine + H2O <=> L-Serine + Orthophosphate (R00582, EC 3.1.3.3). Catalysed by phosphoserine phosphatase: serB (ACMC9J_05640).
* 2-Phospho-D-glycerate <=> 3-Phospho-D-glycerate (R01518, EC 5.4.2.12). Catalysed by 2,3-bisphosphoglycerate-independent phosphoglycerate mutase: ACMC9J_08590.

Name of this pathway: Glycine, serine and threonine metabolism - Methanobrevibacter intestini G0370_i3
KEGG pathway mine00260
Class: Metabolism > Amino acid metabolism

Serine is derived from 3-phospho-D-glycerate, an intermediate of glycolysis, and glycine is derived from serine. Threonine is an essential amino acid, which animals cannot synthesize. In bacteria and plants, threonine is derived from aspartate.
